# Amino acid metabolism > biosynthesis > aspartate family > aspartate-derived amino acids > homoserine kinase

Organism: Citrus clementina
Source: MapMan bin assignment (PLAZA 5.0)

Genes assigned to this bin (1):
- LOC18034931 (homoserine kinase)

Identifier: 4.1.2.2.5
Parent bin: Amino acid metabolism > biosynthesis > aspartate family > aspartate-derived amino acids
